Purine nucleoside salvage in Acidaminobacter hydrogenoformans DSM 2784

Class: Purine metabolism. Proteins placed by automatic annotation (unreviewed entries).

Member: purine-nucleoside phosphorylase (EC 2.4.2.1). Genes: SAMN03080599_03284 (A0A1G5S736)
  a purine 2'-deoxy-D-ribonucleoside + phosphate = a purine nucleobase + 2-deoxy-alpha-D-ribose 1-phosphate [RHEA:36431]
